L-asparagine biosynthesis in Papilio machaon

Class: Amino-acid biosynthesis. Proteins placed by automatic annotation (unreviewed entries).

Sub-pathway: L-asparagine from L-aspartate (L-Gln route)
Step 1 of 1: asparagine synthase (glutamine-hydrolyzing) (EC 6.3.5.4). Genes: RR48_07404 (A0A194RR70)
  L-aspartate + L-glutamine + ATP + H2O = L-asparagine + L-glutamate + AMP + diphosphate + H(+) [RHEA:12228]
